Pathway: Lysine biosynthesis - Terrisporobacter petrolearius
KEGG pathway tpet00300
Organism: Terrisporobacter petrolearius (Prokaryotes > Bacteria > Clostridia > Terrisporobacter)
The steps and any description are KEGG's general ones. This genome's genes are matched to them by orthology.
Class: Metabolism > Amino acid metabolism

Lysine biosynthesis, DAP aminotransferase pathway, aspartate => lysine (module M00527, complete in this genome):
1. L-Aspartate => 4-Phospho-L-aspartate. ATP + L-Aspartate <=> ADP + 4-Phospho-L-aspartate (R00480, EC 2.7.2.4). Catalysed by aspartate kinase: lysC_1 (TPHSE_22940), lysC_2 (TPHSE_28460).
2. 4-Phospho-L-aspartate => L-Aspartate 4-semialdehyde. L-Aspartate 4-semialdehyde + Orthophosphate + NADP+ <=> 4-Phospho-L-aspartate + NADPH + H+ (R02291, EC 1.2.1.11). Catalysed by aspartate-semialdehyde dehydrogenase: asd2 (TPHSE_03930).
3. L-Aspartate 4-semialdehyde => (2S,4S)-4-Hydroxy-2,3,4,5-tetrahydrodipicolinate. L-Aspartate 4-semialdehyde + Pyruvate <=> (2S,4S)-4-Hydroxy-2,3,4,5-tetrahydrodipicolinate + H2O (R10147, EC 4.3.3.7). Catalysed by 4-hydroxy-tetrahydrodipicolinate synthase: dapA (TPHSE_03920).
4. (2S,4S)-4-Hydroxy-2,3,4,5-tetrahydrodipicolinate => 2,3,4,5-Tetrahydrodipicolinate. 2,3,4,5-Tetrahydrodipicolinate + NAD+ + H2O <=> (2S,4S)-4-Hydroxy-2,3,4,5-tetrahydrodipicolinate + NADH + H+ (R04198, EC 1.17.1.8). Catalysed by 4-hydroxy-tetrahydrodipicolinate reductase: dapB_1 (TPHSE_03910), dapB_2 (TPHSE_26930). Alternatively: 2,3,4,5-Tetrahydrodipicolinate + NADP+ + H2O <=> (2S,4S)-4-Hydroxy-2,3,4,5-tetrahydrodipicolinate + NADPH + H+ (R04199, EC 1.17.1.8). Catalysed by 4-hydroxy-tetrahydrodipicolinate reductase: dapB_1, dapB_2.
5. 2,3,4,5-Tetrahydrodipicolinate <=> LL-2,6-Diaminoheptanedioate. LL-2,6-Diaminoheptanedioate + 2-Oxoglutarate <=> 2,3,4,5-Tetrahydrodipicolinate + L-Glutamate + H2O (R07613, EC 2.6.1.83). Catalysed by LL-diaminopimelate aminotransferase: dapL (TPHSE_05870).
6. LL-2,6-Diaminoheptanedioate <=> meso-2,6-Diaminoheptanedioate (R02735, EC 5.1.1.7). Catalysed by diaminopimelate epimerase: dapF (TPHSE_30290).
7. meso-2,6-Diaminoheptanedioate => L-Lysine. meso-2,6-Diaminoheptanedioate <=> L-Lysine + CO2 (R00451, EC 4.1.1.20). Catalysed by diaminopimelate decarboxylase: btrK (TPHSE_15890), lysA (TPHSE_22930).

Lysine biosynthesis, succinyl-DAP pathway, aspartate => lysine (module M00016, partly present):
1. L-Aspartate => 4-Phospho-L-aspartate. Reaction R00480 (lysC_1, lysC_2), as in step 1 of module M00527.
2. 4-Phospho-L-aspartate => L-Aspartate 4-semialdehyde. Reaction R02291 (asd2), as in step 2 of module M00527.
3. L-Aspartate 4-semialdehyde => (2S,4S)-4-Hydroxy-2,3,4,5-tetrahydrodipicolinate. Reaction R10147 (dapA), as in step 3 of module M00527.
4. (2S,4S)-4-Hydroxy-2,3,4,5-tetrahydrodipicolinate => 2,3,4,5-Tetrahydrodipicolinate. Reaction R04198 (dapB_1, dapB_2), as in step 4 of module M00527. Alternatively: Reaction R04199 (dapB_1, dapB_2), as in step 4 of module M00527.
5. 2,3,4,5-Tetrahydrodipicolinate => N-Succinyl-2-L-amino-6-oxoheptanedioate. Succinyl-CoA + 2,3,4,5-Tetrahydrodipicolinate + H2O <=> CoA + N-Succinyl-2-L-amino-6-oxoheptanedioate (R04365, EC 2.3.1.117). Catalysed by 2,3,4,5-tetrahydropyridine-2,6-dicarboxylate N-succinyltransferase: dapH_1 (TPHSE_03900).
6. N-Succinyl-2-L-amino-6-oxoheptanedioate <=> N-Succinyl-LL-2,6-diaminoheptanedioate. Reaction R04475. No gene is listed for this step.
7. N-Succinyl-LL-2,6-diaminoheptanedioate => LL-2,6-Diaminoheptanedioate. N-Succinyl-LL-2,6-diaminoheptanedioate + H2O <=> Succinate + LL-2,6-Diaminoheptanedioate (R02734, EC 3.5.1.18). Catalysed by succinyl-diaminopimelate desuccinylase: pepV (TPHSE_25400).
8. LL-2,6-Diaminoheptanedioate <=> meso-2,6-Diaminoheptanedioate. Reaction R02735 (dapF), as in step 6 of module M00527.
9. meso-2,6-Diaminoheptanedioate => L-Lysine. Reaction R00451 (btrK, lysA), as in step 7 of module M00527.

Further reactions:
  2-Oxoadipate <=> L-2-Aminoadipate. L-2-Aminoadipate + 2-Oxoglutarate <=> 2-Oxoadipate + L-Glutamate (R01939, EC 2.6.1.39). Catalysed by 2-aminoadipate transaminase: lysN_1 (TPHSE_09740), lysN_3 (TPHSE_40120).
  meso-2,6-Diaminoheptanedioate => UDP-N-acetylmuramoyl-L-alanyl-gamma-D-glutamyl-meso-2,6-diaminopimelate. ATP + UDP-N-acetylmuramoyl-L-alanyl-D-glutamate + meso-2,6-Diaminoheptanedioate <=> ADP + Orthophosphate + UDP-N-acetylmuramoyl-L-alanyl-gamma-D-glutamyl-meso-2,6-diaminopimelate (R02788, EC 6.3.2.13). Catalysed by UDP-N-acetylmuramoyl-L-alanyl-D-glutamate--2,6-diaminopimelate ligase: murE_1 (TPHSE_11580), murE_2 (TPHSE_13810).
  UDP-N-acetylmuramoyl-L-alanyl-gamma-D-glutamyl-meso-2,6-diaminopimelate => UDP-N-acetylmuramoyl-L-alanyl-D-glutamyl-6-carboxy-L-lysyl-D-alanyl-D-alanine. ATP + UDP-N-acetylmuramoyl-L-alanyl-gamma-D-glutamyl-meso-2,6-diaminopimelate + D-Alanyl-D-alanine <=> ADP + Orthophosphate + UDP-N-acetylmuramoyl-L-alanyl-D-glutamyl-6-carboxy-L-lysyl-D-alanyl-D-alanine (R04617, EC 6.3.2.10). Catalysed by UDP-N-acetylmuramoyl-tripeptide--D-alanyl-D-alanine ligase: murF (TPHSE_30760).
  L-Homoserine <=> L-Aspartate 4-semialdehyde. L-Homoserine + NAD+ <=> L-Aspartate 4-semialdehyde + NADH + H+ (R01773, EC 1.1.1.3). Catalysed by homoserine dehydrogenase: hom (TPHSE_16110).
  L-Homoserine <=> L-Aspartate 4-semialdehyde. L-Homoserine + NADP+ <=> L-Aspartate 4-semialdehyde + NADPH + H+ (R01775, EC 1.1.1.3). Catalysed by homoserine dehydrogenase: hom.

Modules complete in this genome:
  Lysine biosynthesis, DAP aminotransferase pathway, aspartate => lysine (M00527)
